CTP biosynthesis via salvage pathway in Arenaria interpres

Class: Pyrimidine metabolism. Proteins placed by automatic annotation (unreviewed entries).

Sub-pathway: CTP from cytidine
Step 1 of 3: uridine/cytidine kinase (EC 2.7.1.48). Genes: Uck2 (AREINT_R07304, A0A7L0HMY7)
  uridine + ATP = UMP + ADP + H(+) [RHEA:16825]
  cytidine + ATP = CMP + ADP + H(+) [RHEA:24674]
Step 1 of 3: uridine/cytidine kinase (EC 2.7.1.48). Genes: Uck1 (AREINT_R12437, A0A7L0HGI7), Uckl1 (AREINT_R06358, A0A7L0HQY3)
  cytidine + ATP = CMP + ADP + H(+) [RHEA:24674]
  uridine + ATP = UMP + ADP + H(+) [RHEA:16825]
